Organism: Seleniivibrio woodruffii. Proteins placed by automatic annotation (unreviewed entries).

Sub-pathway: iminoaspartate from L-aspartate (oxidase route)
Step 1 of 1: L-aspartate oxidase (EC 1.4.3.16). Genes: C8D98_1163 (A0A4R1KF33)
  L-aspartate + O2 = iminosuccinate + H2O2 [RHEA:25876]

Sub-pathway: quinolinate from iminoaspartate
Step 1 of 1: quinolinate synthase (EC 2.5.1.72). Genes: nadA (C8D98_1100, A0A4V2PSG0)
  iminosuccinate + dihydroxyacetone phosphate = quinolinate + phosphate + 2 H2O + H(+) [RHEA:25888]

Sub-pathway: nicotinate D-ribonucleotide from quinolinate
Step 1 of 1: nicotinate-nucleotide diphosphorylase (carboxylating) (EC 2.4.2.19). Genes: C8D98_1423 (A0A4R1K8A6)
  nicotinate beta-D-ribonucleotide + CO2 + diphosphate = quinolinate + 5-phospho-alpha-D-ribose 1-diphosphate + 2 H(+) [RHEA:12733]

Sub-pathway: deamido-NAD(+) from nicotinate D-ribonucleotide
Step 1 of 1: nicotinate-nucleotide adenylyltransferase (EC 2.7.7.18). Genes: nadD (C8D98_1139, A0A4R1KGX9)
  nicotinate beta-D-ribonucleotide + ATP + H(+) = deamido-NAD(+) + diphosphate [RHEA:22860]

Sub-pathway: NAD(+) from deamido-NAD(+) (ammonia route)
Step 1 of 1: NAD(+) synthase (EC 6.3.1.5). Genes: nadE (C8D98_0598, A0A4R1KBX8)
  deamido-NAD(+) + NH4(+) + ATP = AMP + diphosphate + NAD(+) + H(+) [RHEA:21188]

Pathway: NAD(+) biosynthesis (cofactor biosynthesis) in Seleniivibrio woodruffii.
